Organism: Mus musculus (translated from human by orthology)
Modification: phosphorylation

Substrates and sites (the sources may list a subunit or partner of the modifying enzyme):
- Acaca: Ser79 [HPRD, KEA, PhosphoSite, SIGNOR; PMID 18212344, 18669648, 18707149, 18767875, 19651622, 20068231, 20166139, 2900138, 7907095, 11052978, 12015362, 29899443]
- Acss2: Ser659 [SIGNOR; PMID 28820290]
- Aldh2: Thr358 [SIGNOR; PMID 30375985]
- Amotl1: Ser804 [PhosphoSite, SIGNOR; PMID 25373897]
- Armc10: Ser43 [PhosphoSite, SIGNOR; PMID 30631047]
- Atg9a: Ser761 [PhosphoSite, SIGNOR; PMID 25266655]
- Baiap2: Ser366 [SIGNOR; PMID 19933840, 22137581]; Ser367 [SIGNOR; PMID 19933840, 22137581]
- Ccny: Ser326 [SIGNOR; PMID 32723157]
- Cdc27: Ser380 [SIGNOR; PMID 22137581]
- Cftr: Ser732 [HPRD, PhosphoSite, SIGNOR, phosphoELM; PMID 19095655]; Ser763 [SIGNOR; PMID 19095655]
- Crtc2: Ser170 [SIGNOR; PMID 21892142]; Ser171 [SIGNOR, dbPTM; PMID 16148943, 16308421, 20577053, 15454081, 16817901, 18626018]
- Cry1: Ser71 [SIGNOR; PMID 19833968, 21892142]; Ser280 [SIGNOR; PMID 19833968]
- Csnk1e: Ser389 [HPRD, KEA, PhosphoSite, SIGNOR, phosphoELM; PMID 17525164]
- Ctbp1: Ser158 [SIGNOR; PMID 23291169]
- Dnmt1: Ser717 [PhosphoSite, SIGNOR; PMID 28143904]
- Eef2k: Ser397 [HPRD, KEA, PhosphoSite, SIGNOR, dbPTM, phosphoELM; PMID 14709557, 15024086, 22669845]
- Ep300: Ser89 [KEA, dbPTM; PMID 11020388, 12379484, 12590608, 15006641, 11518699]
- Epm2a: Ser25 [SIGNOR, dbPTM; PMID 21728993]
- Fh: Ser75 [PhosphoSite, SIGNOR, Sparser; PMID 28628081, 29930302]
- Foxo3: Ser401 [PhosphoSite, SIGNOR, dbPTM; PMID 17711846]; Ser412 [PhosphoSite, SIGNOR, dbPTM; PMID 17711846, 22848740]; Ser589 [PhosphoSite, SIGNOR, dbPTM; PMID 17711846]
- Gapdh: Ser123 [SIGNOR; PMID 26626483]
- Gbf1: Thr1337 [HPRD, PhosphoSite, SIGNOR, Sparser; PMID 18063581, 24728583]
- Gys1: Ser8 [SIGNOR; PMID 22233421]
- Gys2: Ser8 [SIGNOR; PMID 22233421]
- Hdac5: Ser250 [PhosphoSite, SIGNOR, dbPTM; PMID 21892142, 11114197, 18184930, 18332134]; Ser488 [PhosphoSite, SIGNOR, dbPTM; PMID 21892142, 11114197, 18184930, 18332134]
- Hdac7: Ser155 [SIGNOR; PMID 21892142]; Ser178 [SIGNOR; PMID 21892142]; Ser344 [SIGNOR; PMID 21892142]
- Hipk2: Thr119 [SIGNOR; PMID 23871434]; Ser121 [PhosphoSite, SIGNOR; PMID 23871434]
- Hnf4a: Ser303 [SIGNOR; PMID 12740371]; Ser313 [HPRD, KEA, PhosphoSite, SIGNOR, dbPTM, phosphoELM; PMID 12740371]
- Irs1: Ser789 [HPRD, KEA, PhosphoSite, REACH, RLIMS-P, SIGNOR, Sparser, dbPTM, phosphoELM; PMID 12624099, 12006586, 15134808, 22207502, 22869320, 22970990, 24841198]
- Kcna5: Ser561 [SIGNOR; PMID 30279167]
- Klc1: Ser520 [dbPTM; PMID 18669648, 20074060]; Ser523 [dbPTM; PMID 18669648, 20074060]
- Klc2: Ser575 [HPRD, PhosphoSite, SIGNOR, phosphoELM; PMID 21725060]; Ser579 [HPRD, PhosphoSite, SIGNOR, phosphoELM; PMID 21725060]
- Kpna2: Ser105 [SIGNOR; PMID 15342649]
- Lipe: Ser559 [SIGNOR; PMID 9636039]
- Mapt: Ser188 [SIGNOR; PMID 21204788]; Thr523 [PhosphoSite, SIGNOR; PMID 21204788]; Ser554 [PhosphoSite, REACH, SIGNOR, Sparser; PMID 23583109, 28410655, 21204788]
- Mcu: Ser56 [SIGNOR; PMID 30858581]; Ser59 [SIGNOR; PMID 30858581]
- Mff: Ser129 [SIGNOR; PMID 26816379]; Ser130 [SIGNOR; PMID 26816379]; Ser146 [PhosphoSite, SIGNOR, Sparser; PMID 26816379, 32714603]; Ser147 [PhosphoSite, SIGNOR, Sparser; PMID 26816379, 32714603]
- Mtor: Ser1261 [SIGNOR; PMID 31186373]
- Nos3: Thr494 [SIGNOR; PMID 24379783]; Ser1176 [HPRD, KEA, PhosphoSite, REACH, SIGNOR, phosphoELM; PMID 10376603, 11696579, 12446767, 12791703, 16043647, 16126727, 11729179, 18303014, 21597006]
- Nr2c2: Ser351 [PhosphoSite, SIGNOR; PMID 21478464]
- Pak2: Ser20 [PhosphoSite, SIGNOR; PMID 22137581]
- Paqr3: Thr32 [PhosphoSite, SIGNOR; PMID 26834238]
- Pdha1: Ser295 [PhosphoSite, SIGNOR; PMID 33022274]; Ser314 [PhosphoSite, SIGNOR; PMID 33022274]
- Pfkfb2: Ser469 [HPRD, KEA, PhosphoSite, SIGNOR, dbPTM, phosphoELM; PMID 12853467, 17924679, 18669648, 18767875, 19413330, 19651622, 20068231, 1322130, 11069105, 20640476, 19690332]
- Pfkfb3: Ser461 [KEA, SIGNOR, dbPTM; PMID 12065600, 9836440, 18669648, 19690332]
- Pikfyve: Ser307 [PhosphoSite, SIGNOR; PMID 23905686]; Ser318 [PhosphoSite, SIGNOR; PMID 23905686]
- Pou2f1: Ser336 [PhosphoSite]
- Ppargc1a: Thr180 [SIGNOR; PMID 17609368, 20640476]; Ser540 [SIGNOR; PMID 17609368, 20640476]
- Ppp1r12c: Ser452 [HPRD, PhosphoSite, SIGNOR; PMID 22137581]; Ser454 [HPRD, PhosphoSite, SIGNOR; PMID 22137581]
- Ppp1r3c: Ser33 [PhosphoSite, SIGNOR; PMID 19171932]
- Prox1: Ser79 [SIGNOR; PMID 36433955]
- Prps1: Ser180 [PhosphoSite, SIGNOR; PMID 29074724]
- Prps2: Ser180 [SIGNOR; PMID 29074724]
- Raf1: Ser259 [KEA, PhosphoSite, SIGNOR; PMID 10576742, 11971957, 11997508, 12801936]; Ser621 [HPRD, KEA, PhosphoSite, SIGNOR, phosphoELM; PMID 11971957, 19007248, 19651622, 20068231, 20166139, 9091312, 9710607]
- Rb1: Ser804 [PhosphoSite, SIGNOR; PMID 19217427]
- Rbbp7: Ser314 [SIGNOR; PMID 28143904]
- Rptor: Ser722 [HPRD, PhosphoSite, SIGNOR, Sparser, dbPTM, phosphoELM; PMID 18439900, 18722121, 21981278, 18220336, 18669648, 19369195, 19413330]; Ser792 [SIGNOR, dbPTM; PMID 18439900]
- Rrn3: Ser635 [PhosphoSite, SIGNOR; PMID 19815529]
- Sirt7: Thr154 [PhosphoSite, SIGNOR; PMID 27511885]
- Skp2: Ser256 [PhosphoSite]
- Slc12a2: Ser74 [PhosphoSite, SIGNOR; PMID 24702155]
- Slc9a3: Ser550 [SIGNOR; PMID 38047302]
- Srebf1: Ser396 [SIGNOR, Sparser; PMID 21459323, 23825667]
- Srsf1: Ser133 [PhosphoSite]
- Stim1: Ser257 [PhosphoSite, SIGNOR; PMID 31381180]; Ser521 [PhosphoSite]
- Tbc1d1: Ser231 [PhosphoSite, SIGNOR, Sparser; PMID 17995453, 27826658]; Ser237 [PhosphoSite, SIGNOR, Sparser; PMID 17995453, 27826658]
- Tp53: Ser18 [PhosphoSite, REACH, RLIMS-P, SIGNOR; PMID 15866171, 23476055, 23589839]
- Trp53: Ser18 [PhosphoSite, REACH, RLIMS-P, SIGNOR; PMID 15866171, 23476055, 23589839]
- Tsc2: Ser1388 [PhosphoSite, REACH, SIGNOR; PMID 16959574, 30250195]
- Txnip: Ser309 [PhosphoSite, SIGNOR; PMID 23453806]
- Ulk1: Ser317 [PhosphoSite, SIGNOR, Sparser; PMID 19584320, 21205641, 27325266, 28295473]; Ser555 [PhosphoSite, RLIMS-P, SIGNOR, Sparser; PMID 19584320, 21205641, 25980607, 32168879]; Ser637 [HPRD, PhosphoSite, SIGNOR, phosphoELM; PMID 19584320, 21205641]
- Vasp: Thr274 [HPRD, PhosphoSite, SIGNOR, Sparser, phosphoELM; PMID 17082196, 20191567]; Ser317 [SIGNOR; PMID 21945940]
- Yap1: Ser79 [PhosphoSite, SIGNOR, Sparser; PMID 29366442, 32271880, 25751140]; Ser94 [PhosphoSite, SIGNOR, Sparser; PMID 29366442, 32271880, 25751140]
- Ybx2: Thr116 [SIGNOR; PMID 37860762]

Enzyme: Prkab1
Protein name: 5'-AMP-activated protein kinase subunit beta-1